Regulon: 676771078 targets
Species: Sisymbrium irio
Database: PlantRegMap
Method: promoter scan with the factor's binding motif, no further support

Genes with the motif in their promoter (555):
676747936, 676783998, 676792360, 676779690, 676711906, 676775704, 676782772, 676762120, 676744334, 676737882, 676794596, 676789688, 676719130, 676770648, 676786554, 676781988, 676763230, 676699516, 676713546, 676717346, 676792060, 676740184, 676782096, 676738948, 676768928,
676742112, 676708646, 676724282, 676764170, 676732900, 676740280, 676709180, 676793608, 676767378, 676739638, 676727710, 676720412, 676717556, 676705070, 676758430, 676727902, 676790900, 676705360, 676701988, 676764986, 676700936, 676754280, 676770406, 676787576, 676775004,
676754556, 676699634, 676750922, 676766058, 676704572, 676706948, 676787572, 676793548, 676776426, 676760588, 676713034, 676759982, 676699214, 676733830, 676742900, 676736620, 676698620, 676773232, 676726968, 676794664, 676718268, 676778194, 676794028, 676704522, 676718936,
676771438, 676729408, 676747422, 676706628, 676750890, 676756646, 676762274, 676705442, 676751026, 676764462, 676793368, 676783516, 676766690, 676765276, 676756356, 676753936, 676720992, 676700396, 676775654, 676699384, 676785450, 676703050, 676772160, 676760718, 676758636,
676706902, 676745560, 676736790, 676787934, 676702196, 676721234, 676704856, 676735018, 676696820, 676720686, 676744332, 676776996, 676739040, 676705076, 676761260, 676772392, 676709144, 676789162, 676741838, 676703590, 676702696, 676745128, 676708650, 676739590, 676720606,
676779814, 676720110, 676699376, 676770372, 676746920, 676716310, 676700528, 676741840, 676724756, 676747012, 676750148, 676786430, 676737844, 676729998, 676786358, 676757830, 676794790, 676697708, 676782366, 676779610, 676697586, 676748360, 676786582, 676762444, 676724130,
676793396, 676788212, 676716156, 676758608, 676768156, 676715610, 676725502, 676789044, 676708038, 676770618, 676725192, 676722632, 676774316, 676706322, 676747782, 676724356, 676703646, 676699218, 676721830, 676730420, 676743960, 676765360, 676732564, 676703654, 676705718,
676760664, 676786624, 676780784, 676700934, 676741502, 676782186, 676791330, 676746062, 676701420, 676710634, 676755690, 676764666, 676715150, 676729110, 676726048, 676703618, 676725228, 676761014, 676713868, 676729130, 676699372, 676722930, 676777088, 676777216, 676720282,
676750870, 676785580, 676766514, 676698906, 676704366, 676695846, 676696792, 676736848, 676706674, 676714118, 676793366, 676708960, 676707380, 676738048, 676786568, 676753526, 676771200, 676711786, 676783132, 676755058, 676753954, 676788478, 676784078, 676765940, 676772722,
676701424, 676738150, 676763502, 676744316, 676712820, 676740560, 676761712, 676784756, 676695942, 676772198, 676729328, 676742416, 676778820, 676741542, 676771730, 676791952, 676703080, 676787092, 676778346, 676780854, 676780834, 676722608, 676767744, 676767758, 676778242,
676756642, 676741048, 676768686, 676772046, 676700036, 676705898, 676767248, 676733022, 676740968, 676767956, 676724548, 676768894, 676755640, 676725038, 676717810, 676764672, 676746944, 676773338, 676773966, 676726822, 676727244, 676724836, 676723378, 676791376, 676705048,
676780852, 676714558, 676734190, 676705760, 676732072, 676745596, 676714822, 676773612, 676781532, 676764006, 676727384, 676792108, 676729800, 676756374, 676775506, 676704984, 676703416, 676746172, 676757198, 676778538, 676766196, 676753070, 676757586, 676741354, 676740696,
676770686, 676759034, 676702668, 676728502, 676728676, 676740896, 676716998, 676707880, 676765964, 676728530, 676763032, 676732810, 676726218, 676779836, 676761706, 676735124, 676695414, 676721766, 676703210, 676747840, 676766056, 676699496, 676705680, 676730794, 676785632,
676757806, 676784208, 676704044, 676788590, 676697772, 676725626, 676733640, 676768582, 676716418, 676725524, 676719228, 676784902, 676698332, 676726600, 676731688, 676786550, 676762654, 676785202, 676742426, 676785176, 676770152, 676705056, 676701920, 676715202, 676751368,
676727496, 676769888, 676720464, 676778670, 676712832, 676708664, 676753204, 676783654, 676758830, 676719836, 676695392, 676792160, 676783134, 676791766, 676754282, 676730008, 676699508, 676774478, 676774814, 676730912, 676710364, 676744544, 676768986, 676728484, 676748810,
676783382, 676724414, 676701736, 676760738, 676730774, 676711092, 676711820, 676793984, 676697878, 676753072, 676744542, 676778974, 676771910, 676769500, 676698470, 676787276, 676752050, 676731578, 676699490, 676696610, 676757350, 676784394, 676790910, 676747812, 676741500,
676783260, 676787932, 676722248, 676778342, 676715660, 676785346, 676740602, 676729006, 676714272, 676719920, 676788934, 676737992, 676787316, 676696320, 676706144, 676782818, 676740538, 676775814, 676778196, 676704742, 676704716, 676761012, 676793248, 676723980, 676728836,
676759150, 676764766, 676793610, 676736494, 676734420, 676731122, 676711278, 676740956, 676766198, 676768728, 676706408, 676712964, 676746644, 676697744, 676771584, 676767606, 676701464, 676729234, 676701116, 676732832, 676695626, 676789346, 676721014, 676776456, 676788332,
676783830, 676786074, 676792746, 676781690, 676742902, 676699272, 676737582, 676717746, 676787218, 676705586, 676794456, 676702728, 676726322, 676703338, 676738442, 676700424, 676709048, 676741046, 676756980, 676747878, 676787044, 676700574, 676788366, 676707920, 676704858,
676781232, 676713622, 676709178, 676738508, 676765194, 676700824, 676788216, 676790406, 676752328, 676735662, 676742150, 676702714, 676705300, 676734596, 676711858, 676699766, 676710018, 676783870, 676732750, 676754320, 676750710, 676767532, 676720206, 676751362, 676725322,
676708358, 676763352, 676700900, 676705218, 676735660, 676727704, 676755312, 676736306, 676738950, 676708610, 676768408, 676715184, 676774812, 676705972, 676732070, 676721768, 676709010, 676769514, 676746962, 676767878, 676780714, 676763298, 676751372, 676773134, 676700338,
676766798, 676712638, 676751336, 676781612, 676791840, 676773422, 676698602, 676762652, 676789796, 676718420, 676762760, 676738110, 676766022, 676696460, 676764042, 676774740, 676720976, 676769066, 676717102, 676733012, 676789062, 676702740, 676777762, 676748642, 676706924,
676782286, 676782684, 676736726, 676780056, 676719368
